A KEGG organism pathway
Organism: Chitinophaga pinensis (Prokaryotes > Bacteria > Bacteroidota > Chitinophaga)
Derived from the reference map by orthology, which does not show that the pathway is active here.

[Reactions]
- Stearoyl-CoA => Oleoyl-CoA. Stearoyl-CoA + 2 Ferrocytochrome b5 + Oxygen + 2 H+ <=> Oleoyl-CoA + 2 Ferricytochrome b5 + 2 H2O (R02222, EC 1.14.19.1). Catalysed by stearoyl-CoA desaturase (Delta-9 desaturase): Cpin_3312, Cpin_4048, Cpin_4336.
- Palmitoyl-CoA => Palmitoleoyl-CoA. Palmitoyl-CoA + 2 Ferrocytochrome b5 + Oxygen + 2 H+ <=> Palmitoleoyl-CoA + 2 Ferricytochrome b5 + 2 H2O (R12173, EC 1.14.19.1). Catalysed by stearoyl-CoA desaturase (Delta-9 desaturase): Cpin_3312, Cpin_4048, Cpin_4336.

The pathway described above: Biosynthesis of unsaturated fatty acids - Chitinophaga pinensis
KEGG pathway cpi01040
Class: Metabolism > Lipid metabolism
